Phenylalanine metabolism in Shewanella hanedai
Subsystem of Shewanella_hanedai_NWS_MAG_00004_testmultiplegenomes (TheMEMOLab/SalmonMicrobialGenomeAtlas_SMGA), a genome-scale metabolic model of Shewanella hanedai. It holds 10 reactions and 11 genes.

1. chorismate mutase, EC 5.4.99.5
   chorismate => Prephenate  (cytosol)
   Genes: (Shewanella_hanedai_NWS_MAG_00004__testmultiplegenomes.RAST.CDS.1997 or Shewanella_hanedai_NWS_MAG_00004__testmultiplegenomes.RAST.CDS.2001) or Shewanella_hanedai_NWS_MAG_00004__testmultiplegenomes.RAST.CDS.1997

2. prephenate dehydratase, EC 4.2.1.51, 4.2.1.91
   H+ + Prephenate => CO2 + H2O + keto-phenylpyruvate  (cytosol)
   Genes: (Shewanella_hanedai_NWS_MAG_00004__testmultiplegenomes.RAST.CDS.2001 or Shewanella_hanedai_NWS_MAG_00004__testmultiplegenomes.RAST.CDS.1997) or Shewanella_hanedai_NWS_MAG_00004__testmultiplegenomes.RAST.CDS.1997

3. Phenylalanine Transaminase, EC 2.6.1.1, 2.6.1.5, 2.6.1.57
   2-Oxoglutarate + L-phenylalanine <=> L-glutamate + keto-phenylpyruvate  (cytosol)
   Genes: Shewanella_hanedai_NWS_MAG_00004__testmultiplegenomes.RAST.CDS.1976 or Shewanella_hanedai_NWS_MAG_00004__testmultiplegenomes.RAST.CDS.803

4. Phenylpyruvate:Oxygen Oxidoreductase (Hydroxylating, Decarboxylating), EC 1.13.11.27
   O2 + keto-phenylpyruvate => 2-Hydroxyphenylacetate + CO2  (cytosol)
   Genes: Shewanella_hanedai_NWS_MAG_00004__testmultiplegenomes.RAST.CDS.2378

5. 3-deoxy-D-arabino-heptulosonate 7-phosphate synthetase, EC 2.5.1.54
   D-Erythrose 4-phosphate + H2O + Phosphoenolpyruvate => 2-Dehydro-3-deoxy-D-arabino-heptonate 7-phosphate + phosphate  (cytosol)
   Genes: (Shewanella_hanedai_NWS_MAG_00004__testmultiplegenomes.RAST.CDS.2002 or Shewanella_hanedai_NWS_MAG_00004__testmultiplegenomes.RAST.CDS.1134) and Shewanella_hanedai_NWS_MAG_00004__testmultiplegenomes.RAST.CDS.1997

6. 3-dehydroquinate synthase, EC 4.2.3.4
   2-Dehydro-3-deoxy-D-arabino-heptonate 7-phosphate => 3-Dehydroquinate + phosphate  (cytosol)
   Genes: Shewanella_hanedai_NWS_MAG_00004__testmultiplegenomes.RAST.CDS.1419

7. 2-oxopent-4-enoate hydratase, EC 4.2.1.80
   H2O + 2-Oxopent-4-enoate => 4-Hydroxy-2-oxopentanoate  (cytosol)
   Genes: Shewanella_hanedai_NWS_MAG_00004__testmultiplegenomes.RAST.CDS.388

8. Phenylacetate Coenzyme A Ligase, EC 6.2.1.30
   ATP + CoA + phenylacetate => AMP + phenylacetyl-CoA(4-) + Diphosphate  (cytosol)
   Genes: Shewanella_hanedai_NWS_MAG_00004__testmultiplegenomes.RAST.CDS.690

9. shikimate kinase, EC 2.7.1.71
   ATP + Shikimate => ADP + H+ + Shikimate 5-phosphate  (cytosol)
   Genes: Shewanella_hanedai_NWS_MAG_00004__testmultiplegenomes.RAST.CDS.1418

10. 3-phosphoshikimate 1-carboxyvinyltransferase, EC 2.5.1.19
   Phosphoenolpyruvate + Shikimate 5-phosphate <=> 5-O-(1-Carboxyvinyl)-3-phosphoshikimate + phosphate  (cytosol)
   Genes: Shewanella_hanedai_NWS_MAG_00004__testmultiplegenomes.RAST.CDS.2001

Genes: Shewanella_hanedai_NWS_MAG_00004__testmultiplegenomes.RAST.CDS.1997, Shewanella_hanedai_NWS_MAG_00004__testmultiplegenomes.RAST.CDS.2001, Shewanella_hanedai_NWS_MAG_00004__testmultiplegenomes.RAST.CDS.2002, Shewanella_hanedai_NWS_MAG_00004__testmultiplegenomes.RAST.CDS.1134, Shewanella_hanedai_NWS_MAG_00004__testmultiplegenomes.RAST.CDS.1419, Shewanella_hanedai_NWS_MAG_00004__testmultiplegenomes.RAST.CDS.388, Shewanella_hanedai_NWS_MAG_00004__testmultiplegenomes.RAST.CDS.690, Shewanella_hanedai_NWS_MAG_00004__testmultiplegenomes.RAST.CDS.1976, Shewanella_hanedai_NWS_MAG_00004__testmultiplegenomes.RAST.CDS.803, Shewanella_hanedai_NWS_MAG_00004__testmultiplegenomes.RAST.CDS.2378, Shewanella_hanedai_NWS_MAG_00004__testmultiplegenomes.RAST.CDS.1418